Pathway: Glycerophospholipid metabolism - Aquabacterium olei
KEGG pathway aon00564
Organism: Aquabacterium olei (Prokaryotes > Bacteria > Betaproteobacteria > Aquabacterium)
Genes are placed on KEGG's reference pathway by orthology. The organism may not use every step.
Class: Metabolism > Lipid metabolism

Phosphatidylethanolamine (PE) biosynthesis, PA => PS => PE (module M00093, complete in this genome):
Step 1: Phosphatidate => CDP-diacylglycerol. CTP + Phosphatidate <=> Diphosphate + CDP-diacylglycerol (R01799, EC 2.7.7.41). Catalysed by phosphatidate cytidylyltransferase: DEH84_07770.
Step 2: CDP-diacylglycerol => Phosphatidylserine. CDP-diacylglycerol + L-Serine <=> CMP + Phosphatidylserine (R01800, EC 2.7.8.8). Catalysed by CDP-diacylglycerol---serine O-phosphatidyltransferase: pssA (DEH84_10240).
Step 3: Phosphatidylserine => Phosphatidylethanolamine. Phosphatidylserine <=> Phosphatidylethanolamine + CO2 (R02055, EC 4.1.1.65). Catalysed by phosphatidylserine decarboxylase: psd (DEH84_07215).

Further reactions:
* Phosphatidylcholine => Choline phosphate + 1,2-Diacyl-sn-glycerol. Phosphatidylcholine + H2O <=> 1,2-Diacyl-sn-glycerol + Choline phosphate (R01312, EC 3.1.4.3). Catalysed by phospholipase C: DEH84_05200.
* Phosphatidylcholine => 1-Acyl-sn-glycero-3-phosphocholine. Phosphatidylcholine + H2O <=> 1-Acyl-sn-glycero-3-phosphocholine + Fatty acid (R01315, EC 3.1.1.4). Catalysed by phospholipase A1/A2: DEH84_16145.
* Phosphatidylcholine => 2-Acyl-sn-glycero-3-phosphocholine. Phosphatidylcholine + H2O <=> 2-Acyl-sn-glycero-3-phosphocholine + Fatty acid (R01316, EC 3.1.1.32). Catalysed by phospholipase A1/A2: DEH84_16145.
* sn-Glycero-3-phosphocholine => sn-Glycerol 3-phosphate + Choline. sn-Glycero-3-phosphocholine + H2O <=> Choline + sn-Glycerol 3-phosphate (R01030, EC 3.1.4.46). Catalysed by glycerophosphoryl diester phosphodiesterase: DEH84_12920, DEH84_17850, DEH84_00205.
* sn-Glycerol 3-phosphate <=> Glycerone phosphate. sn-Glycerol 3-phosphate + NAD+ <=> Glycerone phosphate + NADH + H+ (R00842, EC 1.1.1.94). Catalysed by glycerol-3-phosphate dehydrogenase (NAD(P)+): DEH84_14935.
* 1-Acyl-sn-glycerol 3-phosphate => Phosphatidate. Phosphatidate + CoA <=> 1-Acyl-sn-glycerol 3-phosphate + Acyl-CoA (R02241, EC 2.3.1.51). Catalysed by 1-acyl-sn-glycerol-3-phosphate acyltransferase: DEH84_12835, DEH84_09785.
* sn-Glycerol 3-phosphate <=> Glycerone phosphate. sn-Glycerol 3-phosphate + NADP+ <=> Glycerone phosphate + NADPH + H+ (R00844, EC 1.1.1.94). Catalysed by glycerol-3-phosphate dehydrogenase (NAD(P)+): DEH84_14935.
* sn-Glycerol 3-phosphate <=> Glycerone phosphate. sn-Glycerol 3-phosphate + FAD <=> Glycerone phosphate + FADH2 (R00848, EC 1.1.5.3). Catalysed by glycerol-3-phosphate dehydrogenase: DEH84_16780, DEH84_18180.
* sn-Glycerol 3-phosphate => 1-Acyl-sn-glycerol 3-phosphate. Acyl phosphate + sn-Glycerol 3-phosphate <=> 1-Acyl-sn-glycerol 3-phosphate + Orthophosphate (R12241, EC 2.3.1.275). Catalysed by acyl phosphate:glycerol-3-phosphate acyltransferase: DEH84_09920.
* Phosphatidylserine => 2-Acyl-sn-glycero-3-phosphoserine. Phosphatidylserine + H2O <=> 2-Acyl-sn-glycero-3-phosphoserine + Fatty acid (R04034, EC 3.1.1.32). Catalysed by phospholipase A1/A2: DEH84_16145.
* Phosphatidylethanolamine => Ethanolamine phosphate + 1,2-Diacyl-sn-glycerol. Phosphatidylethanolamine + H2O <=> 1,2-Diacyl-sn-glycerol + Ethanolamine phosphate (R02052, EC 3.1.4.3). Catalysed by phospholipase C: DEH84_05200.
* Ethanolamine <=> Acetaldehyde. Ethanolamine <=> Acetaldehyde + Ammonia (R00749, EC 4.3.1.7). Catalysed by ethanolamine ammonia-lyase large subunit: DEH84_00370; ethanolamine ammonia-lyase small subunit: DEH84_00375.
* Phosphatidylethanolamine => 1-Acyl-sn-glycero-3-phosphoethanolamine. Phosphatidylethanolamine + H2O <=> 1-Acyl-sn-glycero-3-phosphoethanolamine + Fatty acid (R02053, EC 3.1.1.4). Catalysed by phospholipase A1/A2: DEH84_16145.
* sn-Glycero-3-phosphoethanolamine => Ethanolamine + sn-Glycerol 3-phosphate. sn-Glycero-3-phosphoethanolamine + H2O <=> Ethanolamine + sn-Glycerol 3-phosphate (R01470, EC 3.1.4.46). Catalysed by glycerophosphoryl diester phosphodiesterase: DEH84_12920, DEH84_17850, DEH84_00205.
* Phosphatidylethanolamine => 2-Acyl-sn-glycero-3-phosphoethanolamine. Phosphatidylethanolamine + H2O <=> 2-Acyl-sn-glycero-3-phosphoethanolamine + Fatty acid (R02054, EC 3.1.1.32). Catalysed by phospholipase A1/A2: DEH84_16145.
* CDP-diacylglycerol => Phosphatidylglycerophosphate. CDP-diacylglycerol + sn-Glycerol 3-phosphate <=> CMP + Phosphatidylglycerophosphate (R01801, EC 2.7.8.5). Catalysed by CDP-diacylglycerol---glycerol-3-phosphate 3-phosphatidyltransferase: pgsA (DEH84_06760).
* Phosphatidylglycerophosphate => Phosphatidylglycerol. Phosphatidylglycerophosphate + H2O <=> Phosphatidylglycerol + Orthophosphate (R02029, EC 3.1.3.27). Catalysed by phosphatidylglycerophosphatase A: DEH84_17040.
* Phosphatidylglycerol => 1,2-Diacyl-sn-glycerol + 1,2-Diacyl-sn-glycerol. Phosphatidylglycerol + H2O <=> 1,2-Diacyl-sn-glycerol + sn-Glycerol 3-phosphate (R02027, EC 3.1.4.3). Catalysed by phospholipase C: DEH84_05200.
* CDP-diacylglycerol + Phosphatidylglycerol => Cardiolipin. Phosphatidylglycerol + CDP-diacylglycerol <=> Cardiolipin + CMP (R02030, EC 2.7.8.41). Catalysed by cardiolipin synthase (CMP-forming): pgsA.
* Phosphatidylglycerol => Cardiolipin. 2 Phosphatidylglycerol <=> Cardiolipin + Glycerol (R07390, EC 2.7.8.-). Catalysed by cardiolipin synthase A/B: DEH84_12515, DEH84_01095.

Compounds on the reference map, across all species:
Acyl-CoA; L-Serine; Acetaldehyde; sn-Glycerol 3-phosphate; Glycerone phosphate; Choline; Phosphatidylcholine; Ethanolamine; CDP-diacylglycerol; CDP-choline; Phosphatidylglycerol; Ethanolamine phosphate; Phosphatidylethanolamine; Phosphatidate; CDP-glycerol; CDP-ethanolamine; Choline phosphate; sn-Glycerol 1-phosphate; 1,2-Diacyl-sn-glycerol; sn-Glycero-3-phosphocholine; 1-Acyl-sn-glycerol 3-phosphate; 1-Phosphatidyl-D-myo-inositol; N-Methylethanolamine phosphate; sn-Glycero-3-phosphoethanolamine; Phosphatidyl-N-methylethanolamine; Acetylcholine; Phosphatidylserine; Acylglycerone phosphate; 1-Acylglycerophosphoinositol; L-Serine-phosphoethanolamine; Phosphatidylglycerophosphate; 2-Acyl-sn-glycerol 3-phosphate; 1-Acyl-sn-glycero-3-phosphocholine; 2-Acyl-sn-glycero-3-phosphocholine; Phosphatidyl-N-dimethylethanolamine; 1-Acyl-sn-glycero-3-phosphoethanolamine; 3-(O-Geranylgeranyl)-sn-glycerol 1-phosphate; 2,3-Bis-(O-geranylgeranyl)-sn-glycerol 1-phosphate; 2-Acyl-sn-glycero-3-phosphoethanolamine; 2-Acyl-sn-glycero-3-phosphoserine; Aminoacyl-phosphatidylglycerol; Cardiolipin; Triethanolamine; Diethanolamine; Phosphodimethylethanolamine; CDP-2,3-bis-(O-geranylgeranyl)-sn-glycerol; 1-Acyl-sn-glycero-3-phosphoserine; 1-Acyl-sn-glycero-3-phosphoglycerol; Monolysocardiolipin; Diacylglycerylhomoserine; Diacylglyceryl-N,N,N-trimethylhomoserine; 2,3-Bis-(O-geranylgeranyl)-sn-glycero-1-phospho-L-serine; 2,3-Bis-(O-phytanyl)-sn-glycerol 1-phosphate; Heptaprenylglyceryl phosphate; Heptaprenylglycerol; Diacetylheptaprenylglycerol

Modules complete in this genome:
* Phosphatidylethanolamine (PE) biosynthesis, PA => PS => PE (M00093)

Related pathways:
* Glycolysis / Gluconeogenesis; Glycine, serine and threonine metabolism; Glycerolipid metabolism; Inositol phosphate metabolism; Ether lipid metabolism; Pyruvate metabolism
